# Lipopolysaccharide biosynthesis - Ferrovibrio terrae
KEGG pathway fer00540
Organism: Ferrovibrio terrae (Prokaryotes > Bacteria > Alphaproteobacteria > Ferrovibrio)
Genes are placed on KEGG's reference pathway by orthology. The organism may not use every step.
Class: Metabolism > Glycan biosynthesis and metabolism

Lipopolysaccharide (LPS) is the major component of the outer membrane of Gram-negative bacteria consisting of three domains: a hydrophobic anchor called lipid A, a non-repeating core oligosaccharide (OS) and a repetitive glycan polymer called O-antigen or O-polysaccharide (O-PS). The enzymes for the biosynthesis of lipid A are well conserved among Gram-negative bacterial species. The core OS connecting lipid A with O-antigen is divided into inner and outer parts. Five core types, K-12 and R1-R4, are identified in Escherichia coli, with the common inner part composed of Kdo (ketodeoxyoctulosonic acid) and Hep (heptose) residues and the outer part made of various sugar residues. O-antigen is the most variable part used for serotyping of pathogenic Escherichia coli, where about 170 types are known. All three domains are involved in toxicity, pathogenicity, antimicrobial resistance and other activities.

KDO2-lipid A biosynthesis, Raetz pathway, LpxL-LpxM type (module M00060, partly present):
(1) UDP-N-acetyl-alpha-D-glucosamine => UDP-3-O-(3-hydroxytetradecanoyl)-N-acetylglucosamine. (3R)-3-Hydroxytetradecanoyl-[acyl-carrier protein] + UDP-N-acetyl-alpha-D-glucosamine <=> Acyl-carrier protein + UDP-3-O-(3-hydroxytetradecanoyl)-N-acetylglucosamine (R04567, EC 2.3.1.129). Catalysed by UDP-N-acetylglucosamine acyltransferase: lpxA (FNB15_17535).
(2) UDP-3-O-(3-hydroxytetradecanoyl)-N-acetylglucosamine => UDP-3-O-(3-hydroxytetradecanoyl)-D-glucosamine. UDP-3-O-(3-hydroxytetradecanoyl)-N-acetylglucosamine + H2O <=> UDP-3-O-(3-hydroxytetradecanoyl)-D-glucosamine + Acetate (R04587, EC 3.5.1.108). Catalysed by UDP-3-O-[3-hydroxymyristoyl] N-acetylglucosamine deacetylase: FNB15_13340.
(3) UDP-3-O-(3-hydroxytetradecanoyl)-D-glucosamine => UDP-2,3-bis(3-hydroxytetradecanoyl)glucosamine. UDP-3-O-(3-hydroxytetradecanoyl)-D-glucosamine + (3R)-3-Hydroxytetradecanoyl-[acyl-carrier protein] <=> UDP-2,3-bis(3-hydroxytetradecanoyl)glucosamine + Acyl-carrier protein (R04550, EC 2.3.1.191). Catalysed by UDP-3-O-[3-hydroxymyristoyl] glucosamine N-acyltransferase: lpxD (FNB15_17545).
(4) UDP-2,3-bis(3-hydroxytetradecanoyl)glucosamine => Lipid X. UDP-2,3-bis(3-hydroxytetradecanoyl)glucosamine + H2O <=> UMP + Lipid X (R04549, EC 3.6.1.54). Catalysed by UDP-2,3-diacylglucosamine hydrolase: FNB15_17530.
(5) UDP-2,3-bis(3-hydroxytetradecanoyl)glucosamine + Lipid X => Lipid A disaccharide. UDP-2,3-bis(3-hydroxytetradecanoyl)glucosamine + Lipid X <=> UDP + Lipid A disaccharide (R04606, EC 2.4.1.182). Catalysed by lipid-A-disaccharide synthase: lpxB (FNB15_17525).
(6) Lipid A disaccharide => 2,3,2'3'-Tetrakis(3-hydroxytetradecanoyl)-D-glucosaminyl-1,6-beta-D-glucosamine 1,4'-bisphosphate. ATP + Lipid A disaccharide <=> ADP + 2,3,2'3'-Tetrakis(3-hydroxytetradecanoyl)-D-glucosaminyl-1,6-beta-D-glucosamine 1,4'-bisphosphate (R04657, EC 2.7.1.130). Catalysed by tetraacyldisaccharide 4'-kinase: lpxK (FNB15_00230).
(7) 2,3,2'3'-Tetrakis(3-hydroxytetradecanoyl)-D-glucosaminyl-1,6-beta-D-glucosamine 1,4'-bisphosphate => 3-Deoxy-D-manno-octulosonyl-lipid IV(A). 2,3,2'3'-Tetrakis(3-hydroxytetradecanoyl)-D-glucosaminyl-1,6-beta-D-glucosamine 1,4'-bisphosphate + CMP-3-deoxy-D-manno-octulosonate <=> 3-Deoxy-D-manno-octulosonyl-lipid IV(A) + CMP (R04658, EC 2.4.99.12). Catalysed by 3-deoxy-D-manno-octulosonic-acid transferase: FNB15_10510.
(8) 3-Deoxy-D-manno-octulosonyl-lipid IV(A) => KDO2-lipid IVA. 3-Deoxy-D-manno-octulosonyl-lipid IV(A) + CMP-3-deoxy-D-manno-octulosonate <=> KDO2-lipid IVA + CMP (R05074, EC 2.4.99.13). Catalysed by 3-deoxy-D-manno-octulosonic-acid transferase: FNB15_10510.
(9) KDO2-lipid IVA => Lauroyl-KDO2-lipid IV(A). Dodecanoyl-[acyl-carrier protein] + KDO2-lipid IVA <=> Lauroyl-KDO2-lipid IV(A) + Acyl-carrier protein (R05146, EC 2.3.1.241). Catalysed by Kdo2-lipid IVA lauroyltransferase/acyltransferase: FNB15_00235.
(10) Lauroyl-KDO2-lipid IV(A) => KDO2-lipid A. Reaction R05075. No gene is listed for this step.

Further reactions:
  4'-Dephosphorylated 1-PEtN-KDO-lipid A => H. pylori KDO-lipid A. 4'-Dephosphorylated 1-PEtN-KDO-lipid A + H2O <=> H. pylori KDO-lipid A + (R)-3-(Tetradecanoyloxy)hexadecanoic acid (R12204, EC 3.1.1.-). Catalysed by lipid A 3-O-deacylase: FNB15_15910.
  Lipid IVB => Deacyl-lipid IVB. Lipid IVB + H2O <=> Deacyl-lipid IVB + (R)-3-Hydroxymyristic acid (R12198, EC 3.1.1.-). Catalysed by lipid A 3-O-deacylase: FNB15_11895.
  2,3,2'3'-Tetrakis(3-hydroxytetradecanoyl)-D-glucosaminyl-1,6-beta-D-glucosamine 1,4'-bisphosphate => Deacyl-lipid IVA. 2,3,2'3'-Tetrakis(3-hydroxytetradecanoyl)-D-glucosaminyl-1,6-beta-D-glucosamine 1,4'-bisphosphate + H2O <=> Deacyl-lipid IVA + (R)-3-Hydroxymyristic acid (R12199, EC 3.1.1.-). Catalysed by lipid A 3-O-deacylase: FNB15_11895.
  KDO2-lipid A => 3'-O-Deacylated KDO2-lipid A. KDO2-lipid A + H2O <=> 3'-O-Deacylated KDO2-lipid A + (R)-3-(Tetradecanoyloxy)tetradecanoic acid (R12196, EC 3.1.1.-). Catalysed by lipid A 3-O-deacylase: FNB15_15910.
  D-Arabinose 5-phosphate => 3-Deoxy-D-manno-octulosonate 8-phosphate. 3-Deoxy-D-manno-octulosonate 8-phosphate + Orthophosphate <=> Phosphoenolpyruvate + D-Arabinose 5-phosphate + H2O (R03254, EC 2.5.1.55). Catalysed by 2-dehydro-3-deoxyphosphooctonate aldolase (KDO 8-P synthase): FNB15_04150.
  3-Deoxy-D-manno-octulosonate 8-phosphate => 3-Deoxy-D-manno-octulosonate. 3-Deoxy-D-manno-octulosonate 8-phosphate + H2O <=> 3-Deoxy-D-manno-octulosonate + Orthophosphate (R03350, EC 3.1.3.45). Catalysed by 3-deoxy-D-manno-octulosonate 8-phosphate phosphatase (KDO 8-P phosphatase): FNB15_10500.
  3-Deoxy-D-manno-octulosonate => CMP-3-deoxy-D-manno-octulosonate. CTP + 3-Deoxy-D-manno-octulosonate <=> Diphosphate + CMP-3-deoxy-D-manno-octulosonate (R03351, EC 2.7.7.38). Catalysed by 3-deoxy-manno-octulosonate cytidylyltransferase (CMP-KDO synthetase): FNB15_02135.
  Sedoheptulose 7-phosphate <=> D-glycero-beta-D-manno-Heptose 7-phosphate (R05645, EC 5.3.1.28). Catalysed by D-sedoheptulose 7-phosphate isomerase: FNB15_03235.
  D-glycero-beta-D-manno-Heptose 7-phosphate => D-glycero-beta-D-manno-Heptose 1,7-bisphosphate. ATP + D-glycero-beta-D-manno-Heptose 7-phosphate <=> ADP + D-glycero-beta-D-manno-Heptose 1,7-bisphosphate (R05646, EC 2.7.1.167). Catalysed by D-beta-D-heptose 7-phosphate kinase / D-beta-D-heptose 1-phosphate adenosyltransferase: hldE (FNB15_00090).
  D-glycero-beta-D-manno-Heptose 1,7-bisphosphate => D-glycero-beta-D-manno-Heptose 1-phosphate. D-glycero-beta-D-manno-Heptose 1,7-bisphosphate + H2O <=> D-glycero-beta-D-manno-Heptose 1-phosphate + Orthophosphate (R05647, EC 3.1.3.82). Catalysed by D-glycero-D-manno-heptose 1,7-bisphosphate phosphatase: FNB15_03750.
  D-glycero-beta-D-manno-Heptose 1-phosphate => ADP-D-glycero-beta-D-manno-heptose. ATP + D-glycero-beta-D-manno-Heptose 1-phosphate <=> Diphosphate + ADP-D-glycero-beta-D-manno-heptose (R05644, EC 2.7.7.70). Catalysed by D-beta-D-heptose 7-phosphate kinase / D-beta-D-heptose 1-phosphate adenosyltransferase: hldE.
  Sedoheptulose 7-phosphate <=> D-glycero-alpha-D-manno-Heptose 7-phosphate (R09769, EC 5.3.1.28). Catalysed by D-sedoheptulose 7-phosphate isomerase: FNB15_03235.
  D-glycero-alpha-D-manno-Heptose 7-phosphate => D-glycero-alpha-D-manno-Heptose 1,7-bisphosphate. D-glycero-alpha-D-manno-Heptose 7-phosphate + ATP <=> D-glycero-alpha-D-manno-Heptose 1,7-bisphosphate + ADP (R09770, EC 2.7.1.168). Catalysed by D-glycero-alpha-D-manno-heptose-7-phosphate kinase: FNB15_03135, FNB15_03245.
  D-glycero-alpha-D-manno-Heptose 1,7-bisphosphate => D-glycero-alpha-D-manno-Heptose 1-phosphate. D-glycero-alpha-D-manno-Heptose 1,7-bisphosphate + H2O <=> D-glycero-alpha-D-manno-Heptose 1-phosphate + Orthophosphate (R09771, EC 3.1.3.83). Catalysed by D-glycero-D-manno-heptose 1,7-bisphosphate phosphatase: FNB15_03750.
  Octadecanoyl-[acyl-carrier protein] + H. pylori KDO2-lipid IVA <=> Stearoyl-KDO2-lipid IVA + Acyl-carrier protein (R12193, EC 2.3.1.-). Catalysed by Kdo2-lipid IVA lauroyltransferase/acyltransferase: FNB15_00235.
  D-Arabinose 5-phosphate <=> D-Ribulose 5-phosphate (R01530, EC 5.3.1.13). Catalysed by arabinose-5-phosphate isomerase: FNB15_12685.
  3-Deoxy-D-manno-octulosonyl-lipid IV(A) + CMP-3-deoxy-D-manno-octulosonate <=> Di[3-deoxy-D-manno-octulosonyl]-lipid IV(A) + CMP (R06285, EC 2.4.99.13). Catalysed by 3-deoxy-D-manno-octulosonic-acid transferase: FNB15_10510.
  D-glycero-alpha-D-manno-Heptose 1-phosphate + GTP <=> GDP-D-glycero-alpha-D-manno-heptose + Diphosphate (R09772, EC 2.7.7.71). Catalysed by D-glycero-alpha-D-manno-heptose 1-phosphate guanylyltransferase: FNB15_03140.

Compounds on the reference map, across all species:
UDP-N-acetyl-alpha-D-glucosamine; D-Ribulose 5-phosphate; Acyl-carrier protein; D-Arabinose 5-phosphate; 3-Deoxy-D-manno-octulosonate; Octadecanoyl-[acyl-carrier protein]; CMP-3-deoxy-D-manno-octulosonate; 3-Deoxy-D-manno-octulosonate 8-phosphate; UDP-2,3-bis(3-hydroxytetradecanoyl)glucosamine; UDP-3-O-(3-hydroxytetradecanoyl)-N-acetylglucosamine; Lipid X; 2,3,2'3'-Tetrakis(3-hydroxytetradecanoyl)-D-glucosaminyl-1,6-beta-D-glucosamine 1,4'-bisphosphate; Lipid A disaccharide; Dodecanoyl-[acyl-carrier protein]; Sedoheptulose 7-phosphate; Tetradecanoyl-[acp]; UDP-3-O-(3-hydroxytetradecanoyl)-D-glucosamine; 3-Deoxy-D-manno-octulosonyl-lipid IV(A); KDO2-lipid IVA; KDO2-lipid A; Lauroyl-KDO2-lipid IV(A); ADP-D-glycero-beta-D-manno-heptose; ADP-L-glycero-beta-D-manno-heptose; D-glycero-beta-D-manno-Heptose 7-phosphate; D-glycero-beta-D-manno-Heptose 1-phosphate; D-glycero-beta-D-manno-Heptose 1,7-bisphosphate; 4-O-Phospho-alpha-Kdo-(2->6)-lipid IVA; D-glycero-alpha-D-manno-Heptose 7-phosphate; D-glycero-alpha-D-manno-Heptose 1,7-bisphosphate; D-glycero-alpha-D-manno-Heptose 1-phosphate; GDP-D-glycero-alpha-D-manno-heptose; Lipid IIA; alpha-Kdo-(2->4)-alpha-Kdo-(2->6)-[4-P-L-Ara4N]-lipid A; (9Z)-Hexadec-9-enoyl-KDO2-lipid IV(A); KDO2-lipid A 1-diphosphate; PEtN-KDO2-lipid A; KDO2-lipid A 1-(2-aminoethyl diphosphate); KDO2-lipid A 1,4'-bis(2-aminoethyl diphosphate); Lipid IVB; Deacyl-lipid IVB; Deacyl-lipid IVA; H. pylori KDO2-lipid A; Palmitoleoyl-myristoyl-KDO2-lipid A; 3'-O-Deacylated KDO2-lipid A; C16-KDO2-lipid A; 1-Dephospho-KDO2-lipid A; 1-PEtN-KDO2-lipid A; 1-PEtN-KDO-lipid A; 4'-Dephosphorylated 1-PEtN-KDO-lipid A; H. pylori KDO-lipid A; Stearoyl-KDO2-lipid IVA; Lipid IIB; (S)-2-Hydroxymyristate-modified lipid A; H. pylori KDO2-lipid IVA

Related pathways:
  Pentose phosphate pathway; Amino sugar and nucleotide sugar metabolism
